Organism: Nocardiopsis metallicus. Proteins placed by automatic annotation (unreviewed entries).

Member: glucosamine-1-phosphate N-acetyltransferase (EC 2.3.1.157); UDP-N-acetylglucosamine diphosphorylase (EC 2.7.7.23). Genes: glmU (HNR07_004064, A0A840WMQ9)
  alpha-D-glucosamine 1-phosphate + acetyl-CoA = N-acetyl-alpha-D-glucosamine 1-phosphate + CoA + H(+) [RHEA:13725]
  N-acetyl-alpha-D-glucosamine 1-phosphate + UTP + H(+) = UDP-N-acetyl-alpha-D-glucosamine + diphosphate [RHEA:13509]

Pathway: LPS lipid A biosynthesis (bacterial outer membrane biogenesis) in Nocardiopsis metallicus.
